Molybdopterin biosynthesis in Ornatilinea apprima

Class: Cofactor biosynthesis. Proteins placed by automatic annotation (unreviewed entries).

Member: molybdopterin molybdotransferase (EC 2.10.1.1). Genes: ADN00_01130 (A0A0N8GPG4), ADN00_01125 (A0A0P6YF83)
  adenylyl-molybdopterin + molybdate = Mo-molybdopterin + AMP + H(+) [RHEA:35047]
Member: GTP 3',8-cyclase (EC 4.1.99.22). Genes: moaA (ADN00_04745, A0A0P6XAT8)
  GTP + AH2 + S-adenosyl-L-methionine = (8S)-3',8-cyclo-7,8-dihydroguanosine 5'-triphosphate + 5'-deoxyadenosine + L-methionine + A + H(+) [RHEA:49576]
Member: cyclic pyranopterin monophosphate synthase (EC 4.6.1.17). Genes: moaC (ADN00_08540, A0A0N8GNE9)
  (8S)-3',8-cyclo-7,8-dihydroguanosine 5'-triphosphate = cyclic pyranopterin phosphate + diphosphate [RHEA:49580]
Other members. Genes: ADN00_00135 (A0A0P6YFN2)
